Pathway: Mismatch repair - Lactobacillus gallinarum
KEGG pathway lgl03430
Organism: Lactobacillus gallinarum (Prokaryotes > Bacteria > Bacilli > Lactobacillus)
Genes are placed on KEGG's reference pathway by orthology. The organism may not use every step.
Class: Genetic Information Processing > Replication and repair

[Genes]
AO203_00835: DNA mismatch repair protein MutS [K03555]
AO203_00760: DNA mismatch repair protein MutS [K07456]
AO203_08295: DNA mismatch repair protein MutS [K07456]
AO203_00830: DNA mismatch repair protein MutL [K03572]
AO203_04405: ATP-dependent DNA helicase [K03657; EC 5.6.2.4]
AO203_05360: ATP-dependent DNA helicase PcrA [K03657; EC 5.6.2.4]
AO203_10325: exodeoxyribonuclease VII large subunit [K03601; EC 3.1.11.6]
AO203_10320: exodeoxyribonuclease VII small subunit [K03602; EC 3.1.11.6]
AO203_09910: single-stranded-DNA-specific exonuclease RecJ [K07462; EC 3.1.-.-]
AO203_03130: single-stranded DNA-binding protein [K03111]
AO203_07725: DNA polymerase III subunit alpha [K02337; EC 2.7.7.7]
polC (AO203_10010): DNA polymerase III [K03763; EC 2.7.7.7]
AO203_03160: DNA polymerase III subunit beta [K02338; EC 2.7.7.7]
AO203_01055: DNA polymerase III subunit gamma/tau [K02343; EC 2.7.7.7]
AO203_07185: DNA polymerase III subunit delta [K02340; EC 2.7.7.7]
AO203_01025: DNA polymerase III subunit delta [K02341; EC 2.7.7.7]
AO203_04830: DNA polymerase III subunit epsilon [K02342; EC 2.7.7.7]
AO203_06345: DNA polymerase III subunit alpha [K02342; EC 2.7.7.7]
AO203_05365: DNA ligase [K01972; EC 6.5.1.2]
AO203_08830: DNA methyltransferase [K06223; EC 2.1.1.72]
